Heme O biosynthesis in Limimaricola cinnabarinus LL-001

Class: Porphyrin-containing compound metabolism. Proteins placed by automatic annotation (unreviewed entries).

Sub-pathway: heme O from protoheme
Step 1 of 1: heme o synthase (EC 2.5.1.141). Genes: ctaB (MBELCI_0658, U2YIL8)
  heme b + (2E,6E)-farnesyl diphosphate + H2O = Fe(II)-heme o + diphosphate [RHEA:28070]
